Organism: Chitinophaga silvisoli. Proteins placed by automatic annotation (unreviewed entries).

Sub-pathway: malonyl-CoA from acetyl-CoA
Step 1 of 1: biotin carboxylase (EC 6.3.4.14). Genes: accC (DXN04_01090, A0A3E1P7S4)
  N(6)-biotinyl-L-lysyl-[protein] + hydrogencarbonate + ATP = N(6)-carboxybiotinyl-L-lysyl-[protein] + ADP + phosphate + H(+) [RHEA:13501]
Step 1 of 1: acetyl-CoA carboxytransferase (EC 2.1.3.15). Genes: accA (DXN04_24430, A0A3E1NVZ5), accD (DXN04_19475, A0A3E1NZ69)
  N(6)-carboxybiotinyl-L-lysyl-[protein] + acetyl-CoA = N(6)-biotinyl-L-lysyl-[protein] + malonyl-CoA [RHEA:54728]

Not placed at a step:
Other members. Genes: accC (DXN04_00430, A0A3E1PA71)

Pathway: malonyl-CoA biosynthesis (lipid metabolism) in Chitinophaga silvisoli.
